Pathway: Small cell lung cancer - Sus scrofa (pig)
KEGG pathway ssc05222
Organism: Sus scrofa (pig) (Eukaryotes > Animals > Mammals > Artiodactyla)
Genes are placed on KEGG's reference pathway by orthology. The organism may not use every step.
Class: Human Diseases > Cancer: specific types

Lung cancer is a leading cause of cancer death among men and women in industrialized countries. Small cell lung carcinoma (SCLC) is a highly aggressive neoplasm, which accounts for approximately 25% of all lung cancer cases. Molecular mechanisms altered in SCLC include induced expression of oncogene, MYC, and loss of tumorsuppressor genes, such as p53, PTEN, RB, and FHIT. The overexpression of MYC proteins in SCLC is largely a result of gene amplification. Such overexpression leads to more rapid proliferation and loss of terminal differentiation. Mutation or deletion of p53 or PTEN can lead to more rapid proliferation and reduced apoptosis. The retinoblastoma gene RB1 encodes a nuclear phosphoprotein that helps to regulate cell-cycle progression. The fragile histidine triad gene FHIT encodes the enzyme diadenosine triphosphate hydrolase, which is thought to have an indirect role in proapoptosis and cell-cycle control.

## Interactions and regulation (reference wiring, genes placed by orthology)
* Key: -> activation, -| inhibition, => induced expression, =| repressed expression, --- binding, -+- dissociation, ..> indirect effect, -/- lost interaction, ... state change.
* Retinoate/9-cis-Retinoic acid -/- the complex of RXRA/RXRB/RXRG + RARB
* BCL2 -| BAX
* TP53 -/- CDKN1A; GADD45G/GADD45B/GADD45A; BAX; BAK1; DDB2; POLK
* CYCS group (CYCS, 100519295 [CYC], 100522842 [CYC], 100621347 [CYC]) -/- CASP9
* CASP9 -/- CASP3
* APAF1 -/- CASP9
* E2F1/E2F2/E2F3 -+- RB1
* the complex of MAX + MYC => the complex of CDK4 + CCND1; CKS1B/CKS2
* the complex of MAX + MYC -| ZBTB17
* ZBTB17 => CDKN2B
* CDKN2B -| the complex of CDK4 + CCND1
* the complex of CDK4 + CCND1 phosphorylates RB1
* CKS1B/CKS2 -> SKP2
* SKP2 -| CDKN1B
* CDKN1B -| the complex of CCNE2/CCNE1 + CDK2
* the complex of CCNE2/CCNE1 + CDK2 phosphorylates RB1
* LAMC1 group (LAMC1, LAMB1, LAMA2, LAMA1, FN1, COL4A2, COL4A1, COL4A6, COL4A4, COL4A3, COL4A5, LAMA3, LAMA5, LAMA4, LAMB2, LAMB3, LAMB4, LAMC2, LAMC3) -> the complex of ITGB1 + ITGA2B group (ITGA2B, ITGA2, ITGA3, ITGA6, ITGAV)
* the complex of ITGB1 + ITGA2B group -> PTK2
* PTK2 -> PIK3CD group (PIK3CD, PIK3CA, PIK3CB, PIK3CG, PIK3R3, PIK3R1, PIK3R2, PIK3R5)
* PIK3CD group is linked to AKT1/AKT2/AKT3 via Phosphatidylinositol-3,4,5-trisphosphate
* AKT1/AKT2/AKT3 -> CHUK/IKBKB/IKBKG (phosphorylation)
* CHUK/IKBKB/IKBKG phosphorylates NFKBIA
* NFKBIA -+- NFKB1/RELA
* NFKB1/RELA => CCND1; BIRC3 group (BIRC3, BIRC2, XIAP, BIRC7); BCL2L1; TRAF1 group (TRAF1, TRAF2, TRAF3, TRAF6, TRAF4, TRAF5); PTGS2; NOS2
* PTEN -/- Phosphatidylinositol-3,4,5-trisphosphate

## Genes
* PIK3CD (100518131): phosphatidylinositol 4,5-bisphosphate 3-kinase catalytic subunit delta isoform isoform X1 [K00922; EC 2.7.1.153]
* PIK3CA (100621789): phosphatidylinositol 4,5-bisphosphate 3-kinase catalytic subunit alpha isoform [K00922; EC 2.7.1.153]
* PIK3CB (100622559): phosphatidylinositol 4,5-bisphosphate 3-kinase catalytic subunit beta isoform isoform X1 [K00922; EC 2.7.1.153]
* PIK3CG (396979): phosphatidylinositol 4,5-bisphosphate 3-kinase catalytic subunit gamma isoform [K00922; EC 2.7.1.153]
* PTEN (100156264): phosphatidylinositol 3,4,5-trisphosphate 3-phosphatase and dual-specificity protein phosphatase PTEN [K01110; EC 3.1.3.16, 3.1.3.48, 3.1.3.67]
* FHIT (102159722): bis(5'-adenosyl)-triphosphatase isoform X1 [K01522; EC 3.6.1.29]
* APAF1 (100513283): apoptotic protease-activating factor 1 isoform X1 [K02084]
* CDK4 (100144492): cyclin-dependent kinase 4 [K02089; EC 2.7.11.22]
* BAX (396633): apoptosis regulator BAX isoform X1 [K02159]
* BCL2 (100049703): apoptosis regulator Bcl-2 isoform X1 [K02161]
* CASP3 (397244): caspase-3 [K02187; EC 3.4.22.56]
* CDK2 (100154715): cyclin-dependent kinase 2 [K02206; EC 2.7.11.22]
* CKS1B (100155110): cyclin-dependent kinases regulatory subunit 1 [K02219]
* CKS2 (100520933): cyclin-dependent kinases regulatory subunit 2 [K02219]
* NFKB1 (751869): nuclear factor NF-kappa-B p105 subunit [K02580]
* PIK3R3 (100511937): phosphatidylinositol 3-kinase regulatory subunit gamma isoform X1 [K02649]
* PIK3R1 (100623707): phosphatidylinositol 3-kinase regulatory subunit alpha isoform X2 [K02649]
* PIK3R2 (100739510): phosphatidylinositol 3-kinase regulatory subunit beta [K02649]
* PIK3R5 (396851): phosphoinositide 3-kinase regulatory subunit 5 [K02649]
* TRAF1 (100627029): TNF receptor-associated factor 1 [K03172]
* TRAF2 (100513840): TNF receptor-associated factor 2 [K03173; EC 2.3.2.27]
* TRAF3 (100156979): TNF receptor-associated factor 3 isoform X1 [K03174]
* TRAF6 (396629): TNF receptor-associated factor 6 [K03175; EC 2.3.2.27]
* POLK (100518650): LOW QUALITY PROTEIN: DNA polymerase kappa [K03511; EC 2.7.7.7]
* SKP2 (100329128): S-phase kinase-associated protein 2 [K03875]
* MYC (448810): myc proto-oncogene protein [K04377]
* CASP9 (100518913): caspase-9 isoform X1 [K04399; EC 3.4.22.62]
* GADD45G (100152997): growth arrest and DNA damage-inducible protein GADD45 gamma [K04402]
* GADD45B (100621090): growth arrest and DNA damage-inducible protein GADD45 beta [K04402]
* GADD45A (733669): growth arrest and DNA damage-inducible protein GADD45 alpha [K04402]
* TP53 (397276): cellular tumor antigen p53 [K04451]
* MAX (100517170): protein max isoform X1 [K04453]
* AKT1 (100126861): RAC-alpha serine/threonine-protein kinase [K04456; EC 2.7.11.1]
* AKT2 (100127478): RAC-beta serine/threonine-protein kinase [K04456; EC 2.7.11.1]
* AKT3 (100513811): RAC-gamma serine/threonine-protein kinase [K04456; EC 2.7.11.1]
* CHUK (100135662): inhibitor of nuclear factor kappa-B kinase subunit alpha [K04467; EC 2.7.11.10]
* CCND1 (100738589): G1/S-specific cyclin-D1 [K04503]
* BCL2L1 (397536): bcl-2-like protein 1 [K04570]
* CDKN2B (397227): cyclin-dependent kinase 4 inhibitor B [K04685]
* XIAP (100037300): E3 ubiquitin-protein ligase XIAP [K04725; EC 2.3.2.27]
* NFKBIA (406188): NF-kappa-B inhibitor alpha [K04734]
* RELA (100135665): transcription factor p65 [K04735]
* LAMC1 (100514785): laminin subunit gamma-1 precursor [K05635]
* LAMB1 (396707): LOW QUALITY PROTEIN: laminin subunit beta-1 [K05636]
* LAMA2 (100154420): LOW QUALITY PROTEIN: laminin subunit alpha-2 [K05637]
* LAMA1 (100625589): LOW QUALITY PROTEIN: laminin subunit alpha-1 [K05637]
* FN1 (397620): LOW QUALITY PROTEIN: fibronectin [K05717]
* ITGB1 (397019): integrin beta-1 precursor [K05719]
* PTK2 (102167153): focal adhesion kinase 1 isoform X1 [K05725; EC 2.7.10.2]
* COL4A2 (100153454): collagen alpha-2(IV) chain [K06237]
* COL4A1 (100515336): LOW QUALITY PROTEIN: collagen alpha-1(IV) chain [K06237]
* COL4A6 (100620724): LOW QUALITY PROTEIN: collagen alpha-6(IV) chain [K06237]
* COL4A4 (100621403): LOW QUALITY PROTEIN: collagen alpha-4(IV) chain [K06237]
* COL4A3 (100621504): LOW QUALITY PROTEIN: collagen alpha-3(IV) chain [K06237]
* COL4A5 (100737091): collagen alpha-5(IV) chain isoform X1 [K06237]
* LAMA3 (100511642): laminin subunit alpha-3 isoform X1 [K06240]
* LAMA5 (110257482): laminin subunit alpha-5 isoform X1 [K06240]
* LAMA4 (100154581): LOW QUALITY PROTEIN: laminin subunit alpha-4 [K06241]
* LAMB2 (101101688): laminin subunit beta-2 [K06243]
* LAMB3 (100736655): LOW QUALITY PROTEIN: laminin subunit beta-3 [K06244]
* LAMB4 (100623759): LOW QUALITY PROTEIN: laminin subunit beta-4 [K06245]
* LAMC2 (100624264): laminin subunit gamma-2 [K06246]
* LAMC3 (100157958): LOW QUALITY PROTEIN: laminin subunit gamma-3 [K06247]
* ITGA2B (397059): integrin alpha-IIb precursor [K06476]
* ITGA2 (397483): integrin alpha-2 precursor [K06481]
* ITGA3 (100517053): integrin alpha-3 [K06482]
* ITGA6 (100158200): LOW QUALITY PROTEIN: integrin alpha-6 [K06485]
* ITGAV (397285): integrin alpha-V precursor [K06487]
* RB1 (100151828): retinoblastoma-associated protein [K06618]
* E2F3 (100154407): transcription factor E2F3 isoform X1 [K06620]
* CDKN1B (397584): cyclin-dependent kinase inhibitor 1B [K06624]
* CDKN1A (100152215): LOW QUALITY PROTEIN: cyclin-dependent kinase inhibitor 1 [K06625]
* CCNE2 (100512048): G1/S-specific cyclin-E2 [K06626]
* CCNE1 (100523248): G1/S-specific cyclin-E1 [K06626]
* IKBKB (100101471): inhibitor of nuclear factor kappa-B kinase subunit beta [K07209; EC 2.7.11.10]
* IKBKG (100127355): NF-kappa-B essential modulator [K07210]
* RXRA (397306): retinoic acid receptor RXR-alpha isoform X1 [K08524]
* RXRB (100156801): retinoic acid receptor RXR-beta [K08525]
* RXRG (445465): retinoic acid receptor RXR-gamma [K08526]
* RARB (396710): LOW QUALITY PROTEIN: retinoic acid receptor beta [K08528]
* CYCS (100170131): cytochrome c [K08738]
* 100519295: cytochrome c [K08738]
* 100522842: cytochrome c [K08738]
* 100621347: cytochrome c [K08738]
* E2F2 (110261113): transcription factor E2F2 [K09389]
* TRAF4 (100518396): TNF receptor-associated factor 4 [K09848]
* TRAF5 (396616): TNF receptor-associated factor 5 isoform X2 [K09849]
* DDB2 (100513197): DNA damage-binding protein 2 isoform X2 [K10140]
* ZBTB17 (100620358): zinc finger and BTB domain-containing protein 17 isoform X1 [K10500]
* PTGS2 (397590): prostaglandin G/H synthase 2 precursor [K11987; EC 1.14.99.1]
* NOS2 (396859): nitric oxide synthase, inducible [K13241; EC 1.14.13.39]
* BAK1 (397543): bcl-2 homologous antagonist/killer isoform X2 [K14021]
* BIRC3 (100622590): LOW QUALITY PROTEIN: baculoviral IAP repeat-containing protein 3 [K16060]
* BIRC2 (100622859): baculoviral IAP repeat-containing protein 2 isoform X1 [K16060]
* BIRC7 (110257375): baculoviral IAP repeat-containing protein 7 isoform X1 [K16061]
* E2F1 (100153846): transcription factor E2F1 [K17454]
